Thiamine diphosphate biosynthesis in Alicyclobacillus tolerans

Class: Cofactor biosynthesis. Proteins placed by automatic annotation (unreviewed entries).

Sub-pathway: thiamine phosphate from 4-amino-2-methyl-5-diphosphomethylpyrimidine and 4-methyl-5-(2-phosphoethyl)-thiazole
Step 1 of 1: thiamine phosphate synthase (EC 2.5.1.3). Genes: thiE (SAMN05443507_10660, A0A1M6NIB8)
  4-methyl-5-(2-phosphooxyethyl)-thiazole + 4-amino-2-methyl-5-(diphosphooxymethyl)pyrimidine + H(+) = thiamine phosphate + diphosphate [RHEA:22328]
  2-(2-carboxy-4-methylthiazol-5-yl)ethyl phosphate + 4-amino-2-methyl-5-(diphosphooxymethyl)pyrimidine + 2 H(+) = thiamine phosphate + CO2 + diphosphate [RHEA:47848]
  2-[(2R,5Z)-2-carboxy-4-methylthiazol-5(2H)-ylidene]ethyl phosphate + 4-amino-2-methyl-5-(diphosphooxymethyl)pyrimidine + 2 H(+) = thiamine phosphate + CO2 + diphosphate [RHEA:47844]
Step 1 of 1: thiamine phosphate synthase (EC 2.5.1.3). Genes: thiE (SAMN05443507_11084, A0A1M6QQH4)
  2-(2-carboxy-4-methylthiazol-5-yl)ethyl phosphate + 4-amino-2-methyl-5-(diphosphooxymethyl)pyrimidine + 2 H(+) = thiamine phosphate + CO2 + diphosphate [RHEA:47848]
  2-[(2R,5Z)-2-carboxy-4-methylthiazol-5(2H)-ylidene]ethyl phosphate + 4-amino-2-methyl-5-(diphosphooxymethyl)pyrimidine + 2 H(+) = thiamine phosphate + CO2 + diphosphate [RHEA:47844]
  4-methyl-5-(2-phosphooxyethyl)-thiazole + 4-amino-2-methyl-5-(diphosphooxymethyl)pyrimidine + H(+) = thiamine phosphate + diphosphate [RHEA:22328]

Sub-pathway: thiamine diphosphate from thiamine phosphate
Step 1 of 1: thiamine-phosphate kinase (EC 2.7.4.16). Genes: thiL (SAMN05443507_11141, A0A1M6R2H8)
  thiamine phosphate + ATP = thiamine diphosphate + ADP [RHEA:15913]

Not placed at a step:
Member: glycine oxidase (EC 1.4.3.19). Genes: SAMN05443507_10661 (A0A1M6NIG0)
  glycine + O2 + H2O = glyoxylate + H2O2 + NH4(+) [RHEA:11532]
Member: tRNA uracil 4-sulfurtransferase (EC 2.8.1.4). Genes: thiI (SAMN05443507_10923, A0A1M6Q134)
  [ThiI sulfur-carrier protein]-S-sulfanyl-L-cysteine + a uridine in tRNA + 2 reduced [2Fe-2S]-[ferredoxin] + ATP + H(+) = [ThiI sulfur-carrier protein]-L-cysteine + a 4-thiouridine in tRNA + 2 oxidized [2Fe-2S]-[ferredoxin] + AMP + diphosphate [RHEA:24176]
  [ThiS sulfur-carrier protein]-C-terminal Gly-Gly-AMP + S-sulfanyl-L-cysteinyl-[cysteine desulfurase] + AH2 = [ThiS sulfur-carrier protein]-C-terminal-Gly-aminoethanethioate + L-cysteinyl-[cysteine desulfurase] + A + AMP + 2 H(+) [RHEA:43340]
Member: phosphomethylpyrimidine synthase (EC 4.1.99.17). Genes: thiC (SAMN05443507_11059, A0A1M6QN87)
  5-amino-1-(5-phospho-beta-D-ribosyl)imidazole + S-adenosyl-L-methionine = 4-amino-2-methyl-5-(phosphooxymethyl)pyrimidine + CO + 5'-deoxyadenosine + formate + L-methionine + 3 H(+) [RHEA:24840]
Member: thiazole synthase (EC 2.8.1.10). Genes: thiG (SAMN05443507_10663, A0A1M6NIW5)
  [ThiS sulfur-carrier protein]-C-terminal-Gly-aminoethanethioate + 2-iminoacetate + 1-deoxy-D-xylulose 5-phosphate = [ThiS sulfur-carrier protein]-C-terminal Gly-Gly + 2-[(2R,5Z)-2-carboxy-4-methylthiazol-5(2H)-ylidene]ethyl phosphate + 2 H2O + H(+) [RHEA:26297]
